MapMan bin: Coenzyme metabolism > FMN/FAD biosynthesis > ribitol kinase
Species: Oryza brachyantha
Database: MapMan bin assignment (PLAZA 5.0)
Identifier: 7.10.1
Parent bin: Coenzyme metabolism > FMN/FAD biosynthesis

Genes assigned to this bin (1):
- OB02G15160
